Trehalose biosynthesis in Kitasatospora griseola

Class: Glycan biosynthesis. Proteins placed by automatic annotation (unreviewed entries).

Member: trehalose-phosphatase (EC 3.1.3.12). Genes: TR51_31495 (A0A0D0PL81)
  alpha,alpha-trehalose 6-phosphate + H2O = alpha,alpha-trehalose + phosphate [RHEA:23420]
Other members. Genes: TR51_20550 (A0A0D0NRH7)
